Amyotrophic lateral sclerosis - Lagenorhynchus albirostris (white-beaked dolphin)
KEGG pathway lalb05014
Organism: Lagenorhynchus albirostris (white-beaked dolphin) (Eukaryotes > Animals > Mammals > Artiodactyla)
Genes are placed on KEGG's reference pathway by orthology. The organism may not use every step.
Class: Human Diseases > Neurodegenerative disease

Interactions and regulation (reference wiring, genes placed by orthology):
  APAF1 activates CASP9.
  CASP9 activates CASP3.
  CASP1 activates BID.
  TARDBP inhibits ND1 group (ND1, ND3, ND4, ND4L, ND5, ND6, NDUFV1, NDUFV2, NDUFV3, NDUFA2, NDUFA3, NDUFA6, NDUFA7, NDUFA8, NDUFA9, NDUFA10, NDUFAB1, NDUFA11, NDUFA12, NDUFA13, NDUFB3, NDUFB4, NDUFB5, NDUFB6, NDUFB7, NDUFB8, NDUFB9, NDUFB10, NDUFB11, NDUFS1, NDUFS2, NDUFS3, NDUFS4, NDUFS5, NDUFS6, NDUFS7, NDUFS8, NDUFC1, NDUFC2, 132509956 [NDUFA12], 132525212 [NDUFA13], 132511327 [NDUFB1], 132529199 [NDUFB3], 132529398 [NDUFB4], 132505463 [NDUFB11], 132520485 [NDUFB11], 132514358 [NDUFS4], 132519488 [NDUFC1], 132530537 [NDUFC2]).
  BCL2L1 has lost its interaction with 132520454 [CYC]/132523808 [CYC].
  132520454 [CYC]/132523808 [CYC] activates CASP9.
  BAX indirectly activates 132520454 [CYC]/132523808 [CYC].
  BAD indirectly activates 132520454 [CYC]/132523808 [CYC].
  BCL2 binds SOD1.
  SOD1 activates Superoxide/Hydrogen peroxide/Peroxynitrite.
  SOD1 inhibits BCL2, TOMM40/TOMM40L and VDAC1/132524404 [VDAC1].
  SOD1 indirectly inhibits SDHA group (SDHA, SDHB, SDHC, SDHD, 132520019 [SDHC], 132512621 [SDHD]) and COX3 group (COX3, COX1, 132523314 [COX5A], 132531122 [COX5B], 132518132 [COX6A], 132509268 [COX6B], 132505451 [COX7C], 132518140 [COX7C], 132525116 [COX8]).
  Superoxide/Hydrogen peroxide/Peroxynitrite inhibits SLC1A2.
  BCL2 has lost its interaction with 132520454 [CYC]/132523808 [CYC].
  ALS2 binds RAC1/132514445 [RAC1].
  ALS2 has lost its interaction with RAB5A/132519399 [RAB5A].
  NOS2 activates Nitric oxide.
  PINK1 activates 132530597 [PARK2].
  The complex of TBK1 + TANK activates SMCR8 by phosphorylation.
  The complex of TBK1 + TANK has lost its interaction with OPTN and SQSTM1.
  SQSTM1 has lost its interaction with MAP1LC3A/MAP1LC3B/MAP1LC3C.
  OPTN has lost its interaction with MAP1LC3A/MAP1LC3B/MAP1LC3C.
  MTOR inhibits the complex of ULK1/ULK2 + ATG13 + RB1CC1 + ATG101 by phosphorylation.
  The complex of C9orf72 + WDR41 + SMCR8 activates RAB8A/RAB39B.
  RAB1A has lost its interaction with C9orf72.
  C9orf72 has lost its interaction with the complex of ULK1/ULK2 + ATG13 + RB1CC1 + ATG101.
  ATG2A/ATG2B binds WIPI2/WIPI1.
  SOD1 inhibits the complex of PSMA6 group (PSMA6, PSMA2, PSMA4, PSMA8, PSMA7, PSMA5, PSMA1, PSMA3, PSMB6, PSMB7, PSMB3, PSMB2, PSMB5, PSMB1, PSMB4, 132510446 [PSMB6]) + PSMC2 group (PSMC2, PSMC1, PSMC4, PSMC6, PSMC5, PSMD2, PSMD1, PSMD3, PSMD9, PSMD12, PSMD11, PSMD6, PSMD7, PSMD13, PSMD4, PSMD14, PSMD8, ADRM1, SEM1, 132525809 [PSMC3], 132525942 [PSMD9], 132527369 [SHFM1]) by phosphorylation.
  SOD1 has lost its interaction with PPP3CB group (PPP3CB, PPP3CA, PPP3CC, PPP3R2, PPP3R1).
  SOD1 inhibits DERL1.
  PPP3CB group has lost its interaction with TARDBP.
  TARDBP indirectly inhibits the complex of PSMA6 group + PSMC2 group.
  The complex of ULK1/ULK2 + ATG13 + ATG101 activates the complex of BECN1/BECN2 + PIK3R4 + NRBF2/132508816 [NRBF2] + PIK3C3 + ATG14 by phosphorylation.
  The complex of BECN1/BECN2 + PIK3R4 + NRBF2/132508816 [NRBF2] + PIK3C3 + ATG14 activates 1-Phosphatidyl-1D-myo-inositol 3-phosphate.
  1-Phosphatidyl-1D-myo-inositol 3-phosphate activates WIPI2/WIPI1.
  NCBP1/132504127 [NCBP1] binds RNA.
  ALYREF binds RNA.
  NXT1/NXT2 binds RNA.
  SRSF3/SRSF7/132513314 [SRSF3] binds RNA.
  The complex of 132530597 [PARK2] + HDAC6 activates TARDBP by ubiquitination.
  TARDBP has lost its interaction with RNA.
  FUS has lost its interaction with RNA.
  ATXN2/ATXN2L has lost its interaction with RNA.
  132515471 [HNRNPA1_3] group (132515471 [HNRNPA1_3], 132519426 [HNRNPA1_3], 132522933 [HNRNPA1_3], 132525093 [HNRNPA1_3], 132516945 [HNRNPA2B1]) has lost its interaction with RNA.
  L-Glutamate activates GRIA1 group (GRIA1, GRIA2, GRIN1, GRIN2A, GRIN2B, GRIN2C, GRIN2D).
  SOD1 inhibits HSPA5 by phosphorylation.
  HSPA5 inhibits ATF6, ERN1 and EIF2AK3 by phosphorylation.
  ERN1 activates XBP1 and TRAF2.
  TRAF2 activates MAP3K5 and 132526535 [CASP12].
  ATF6 induces expression of DDIT3.
  EIF2AK3 activates EIF2S1.
  EIF2S1 activates ATF4.
  ATF4 induces expression of DDIT3.
  CHCHD10 has lost its interaction with TARDBP.
  VAPB inhibits ATF6 by phosphorylation.
  TNF activates TNFRSF1A/TNFRSF1B.
  TNFRSF1A/TNFRSF1B activates DAXX.
  DAXX activates MAP3K5.
  MAP3K5 activates MAP2K3 and MAP2K6 by phosphorylation.
  MAP2K6 activates MAPK13 group (MAPK13, MAPK14, MAPK11, MAPK12) by phosphorylation.
  MAPK13 group phosphorylates NEFL, NEFM and NEFH.
  NEFH inhibits KIF5C group (KIF5C, KIF5B, KIF5A, KLC3, KLC1, KLC2, KLC4).
  NEFM inhibits KIF5C group.
  NEFL inhibits KIF5C group.
  MAP2K3 activates MAPK13 group by phosphorylation.
  NOS1 activates Nitric oxide.
  NRG2/NRG3/NRG4 has lost its interaction with ERBB4.
  Copper activates SOD1.
  SOD1 activates Hydrogen peroxide.
  GPX7 group (GPX7, GPX3, GPX8, GPX6, GPX1, GPX2) activates H2O.
  CAT activates H2O.
  SOD1 activates Hydroxyl radical.
  Hydroxyl radical inhibits NEFL, NEFM and NEFH.
  SOD1 inhibits NEFL.
  PRPH binds NEFL, NEFM and NEFH.
  SOD1 inhibits the complex of HAP1 + DCTN1 group (DCTN1, DCTN2, DCTN3, DCTN4, DCTN5, DCTN6, ACTR1A, ACTR1B, ACTR10, 132527755 [DCTN6]) + DNAH10 group (DNAH10, DNAH3, DNAH9, DNAH2, DNAH17, DNAH5, DNAH7, DNAH11, DNAH12, DNAH8, DNAH1, DNAH6, DNAI1, DNAI2, DNAL1, DNAL4).

Genes:
  SDHA (132518775): succinate dehydrogenase (ubiquinone) flavoprotein subunit [K00234; EC 1.3.5.1]
  SDHB (132515181): succinate dehydrogenase (ubiquinone) iron-sulfur subunit [K00235; EC 1.3.5.1]
  SDHC (132511428): succinate dehydrogenase (ubiquinone) cytochrome b560 subunit [K00236]
  132520019: succinate dehydrogenase (ubiquinone) cytochrome b560 subunit [K00236]
  132512621: succinate dehydrogenase (ubiquinone) membrane anchor subunit [K00237]
  SDHD (132526306): succinate dehydrogenase (ubiquinone) membrane anchor subunit [K00237]
  132509215: ubiquinol-cytochrome c reductase iron-sulfur subunit [K00411; EC 7.1.1.8]
  CYTB (2658617): ubiquinol-cytochrome c reductase cytochrome b subunit [K00412]
  132507777: ubiquinol-cytochrome c reductase cytochrome c1 subunit [K00413]
  132527043: ubiquinol-cytochrome c reductase core subunit 1 [K00414]
  132505545: ubiquinol-cytochrome c reductase core subunit 2 [K00415]
  132513229: cytochrome b-c1 complex subunit 7-like [K00417]
  132529237: cytochrome b-c1 complex subunit 8-like [K00418]
  132532394: ubiquinol-cytochrome c reductase subunit 9 [K00419]
  GPX7 (132516186): glutathione peroxidase [K00432; EC 1.11.1.9]
  GPX3 (132517229): glutathione peroxidase [K00432; EC 1.11.1.9]
  GPX8 (132518059): glutathione peroxidase [K00432; EC 1.11.1.9]
  GPX6 (132527592): glutathione peroxidase [K00432; EC 1.11.1.9]
  GPX1 (132528013): glutathione peroxidase [K00432; EC 1.11.1.9]
  GPX2 (132529810): glutathione peroxidase [K00432; EC 1.11.1.9]
  PIK3C3 (132532155): phosphatidylinositol 3-kinase [K00914; EC 2.7.1.137]
  CASP1 (132525375): caspase 1 [K01370; EC 3.4.22.36]
  APAF1 (132528654): apoptotic protease-activating factor [K02084]
  ATP8 (2658641): F-type H+-transporting ATPase subunit 8 [K02125]
  ATP6 (2658638): F-type H+-transporting ATPase subunit a [K02126]
  ATP5PB (132514524): F-type H+-transporting ATPase subunit b [K02127]
  ATP5MC1 (132510797): F-type H+-transporting ATPase subunit c [K02128]
  ATP5MC3 (132522287): F-type H+-transporting ATPase subunit c [K02128]
  ATP5MC2 (132529488): F-type H+-transporting ATPase subunit c [K02128]
  132531900: F-type H+-transporting ATPase subunit c [K02128]
  ATP5PF (132521282): F-type H+-transporting ATPase subunit 6 [K02131]
  ATP5F1A (132503863): F-type H+-transporting ATPase subunit alpha [K02132]
  132517923: F-type H+-transporting ATPase subunit beta [K02133; EC 7.1.2.2]
  ATP5F1B (132529401): F-type H+-transporting ATPase subunit beta [K02133; EC 7.1.2.2]
  ATP5F1D (132517839): F-type H+-transporting ATPase subunit delta [K02134]
  ATP5F1E (132505008): F-type H+-transporting ATPase subunit epsilon [K02135]
  132516110: F-type H+-transporting ATPase subunit epsilon [K02135]
  ATP5F1C (132526117): F-type H+-transporting ATPase subunit gamma [K02136]
  ATP5PO (132521318): F-type H+-transporting ATPase subunit O [K02137]
  ATP5PD (132511733): F-type H+-transporting ATPase subunit d [K02138]
  132531528: F-type H+-transporting ATPase subunit d [K02138]
  BAD (132525683): Bcl-2-antagonist of cell death [K02158]
  BAX (132509974): apoptosis regulator BAX [K02159]
  BCL2 (132532330): (RefSeq) apoptosis regulator Bcl-2 isoform X1 [K02161]
  CASP3 (132512779): caspase 3 [K02187; EC 3.4.22.56]
  COX1 (2658614): cytochrome c oxidase subunit 1 [K02256; EC 7.1.1.9]
  COX3 (2658616): cytochrome c oxidase subunit 3 [K02262]
  132523314: cytochrome c oxidase subunit 5a [K02264]
  132531122: cytochrome c oxidase subunit 5B, mitochondrial [K02265]
  132518132: cytochrome c oxidase subunit 6A1, mitochondrial-like [K02266]
  132509268: cytochrome c oxidase subunit 6b [K02267]
  132505451: cytochrome c oxidase subunit 7C, mitochondrial-like [K02272]
  132518140: cytochrome c oxidase subunit 7C, mitochondrial [K02272]
  132525116: cytochrome c oxidase subunit 8A, mitochondrial [K02273]
  DAXX (132527237): death-associated protein 6 [K02308]
  PSMA1 (132525982): 20S proteasome subunit alpha 6 [K02725; EC 3.4.25.1]
  PSMA2 (132524855): 20S proteasome subunit alpha 2 [K02726; EC 3.4.25.1]
  PSMA3 (132515682): 20S proteasome subunit alpha 7 [K02727; EC 3.4.25.1]
  PSMA4 (132523622): 20S proteasome subunit alpha 3 [K02728; EC 3.4.25.1]
  PSMA5 (132514556): 20S proteasome subunit alpha 5 [K02729; EC 3.4.25.1]
  PSMA6 (132517036): 20S proteasome subunit alpha 1 [K02730; EC 3.4.25.1]
  PSMA8 (132503889): 20S proteasome subunit alpha 4 [K02731; EC 3.4.25.1]
  PSMA7 (132506209): 20S proteasome subunit alpha 4 [K02731; EC 3.4.25.1]
  PSMB1 (132530672): 20S proteasome subunit beta 6 [K02732; EC 3.4.25.1]
  PSMB2 (132514956): 20S proteasome subunit beta 4 [K02734; EC 3.4.25.1]
  PSMB3 (132511356): 20S proteasome subunit beta 3 [K02735; EC 3.4.25.1]
  PSMB4 (132515979): 20S proteasome subunit beta 7 [K02736; EC 3.4.25.1]
  PSMB5 (132517836): 20S proteasome subunit beta 5 [K02737; EC 3.4.25.1]
  132510446: 20S proteasome subunit beta 1 [K02738; EC 3.4.25.1]
  PSMB6 (132510853): 20S proteasome subunit beta 1 [K02738; EC 3.4.25.1]
  PSMB7 (132523368): 20S proteasome subunit beta 2 [K02739; EC 3.4.25.1]
  PSMD2 (132521044): 26S proteasome regulatory subunit N1 [K03028]
  PSMD4 (132514272): 26S proteasome regulatory subunit N10 [K03029]
  PSMD14 (132522345): 26S proteasome regulatory subunit N11 [K03030]
  PSMD8 (132509886): 26S proteasome regulatory subunit N12 [K03031]
  PSMD1 (132522020): 26S proteasome regulatory subunit N2 [K03032]
  PSMD3 (132510836): 26S proteasome regulatory subunit N3 [K03033]
  PSMD12 (132511090): 26S proteasome regulatory subunit N5 [K03035]
  PSMD11 (132511440): 26S proteasome regulatory subunit N6 [K03036]
  PSMD6 (132526874): 26S proteasome regulatory subunit N7 [K03037]
  PSMD7 (132509497): 26S proteasome regulatory subunit N8 [K03038]
  PSMD13 (132525475): 26S proteasome regulatory subunit N9 [K03039]
  PSMC2 (132524808): 26S proteasome regulatory subunit T1 [K03061]
  PSMC1 (132503894): 26S proteasome regulatory subunit T2 [K03062]
  PSMC4 (132509440): 26S proteasome regulatory subunit T3 [K03063]
  PSMC6 (132516161): 26S proteasome regulatory subunit T4 [K03064]
  132525809: 26S proteasome regulatory subunit T5 [K03065]
  PSMC5 (132510653): 26S proteasome regulatory subunit T6 [K03066]
  TNF (132528203): tumor necrosis factor superfamily, member 2 [K03156]
  TNFRSF1A (132530054): tumor necrosis factor receptor superfamily member 1A [K03158]
  TRAF2 (132523161): TNF receptor-associated factor 2 [K03173; EC 2.3.2.27]
  EIF2S1 (132515048): translation initiation factor 2 subunit 1 [K03237]
  CAT (132525864): catalase [K03781; EC 1.11.1.6]
  ND1 (2658618): NADH-ubiquinone oxidoreductase chain 1 [K03878; EC 7.1.1.2]
  ND3 (2658644): NADH-ubiquinone oxidoreductase chain 3 [K03880; EC 7.1.1.2]
  ND4 (2658645): NADH-ubiquinone oxidoreductase chain 4 [K03881; EC 7.1.1.2]
  ND4L (2658646): NADH-ubiquinone oxidoreductase chain 4L [K03882; EC 7.1.1.2]
  ND5 (2658626): NADH-ubiquinone oxidoreductase chain 5 [K03883; EC 7.1.1.2]
  ND6 (2658634): NADH-ubiquinone oxidoreductase chain 6 [K03884; EC 7.1.1.2]
  NDUFS1 (132522145): NADH dehydrogenase (ubiquinone) Fe-S protein 1 [K03934; EC 7.1.1.2]
  NDUFS2 (132511477): NADH dehydrogenase (ubiquinone) Fe-S protein 2 [K03935; EC 7.1.1.2]
  NDUFS3 (132525804): NADH dehydrogenase (ubiquinone) Fe-S protein 3 [K03936; EC 7.1.1.2]
  132514358: NADH dehydrogenase (ubiquinone) Fe-S protein 4 [K03937]
  NDUFS4 (132516814): NADH dehydrogenase (ubiquinone) Fe-S protein 4 [K03937]
  NDUFS5 (132514920): NADH dehydrogenase (ubiquinone) Fe-S protein 5 [K03938]
  NDUFS6 (132518789): NADH dehydrogenase (ubiquinone) Fe-S protein 6 [K03939]
  NDUFS7 (132517832): NADH dehydrogenase (ubiquinone) Fe-S protein 7 [K03940; EC 7.1.1.2]
  NDUFS8 (132525561): NADH dehydrogenase (ubiquinone) Fe-S protein 8 [K03941; EC 7.1.1.2]
  NDUFV1 (132525563): NADH dehydrogenase (ubiquinone) flavoprotein 1 [K03942; EC 7.1.1.2]
  NDUFV2 (132532124): NADH dehydrogenase (ubiquinone) flavoprotein 2 [K03943; EC 7.1.1.2]
  NDUFV3 (132521360): NADH dehydrogenase (ubiquinone) flavoprotein 3 [K03944]
  NDUFA2 (132517134): NADH dehydrogenase (ubiquinone) 1 alpha subcomplex subunit 2 [K03946]
  NDUFA3 (132509832): NADH dehydrogenase (ubiquinone) 1 alpha subcomplex subunit 3 [K03947]
  NDUFA6 (132529043): NADH dehydrogenase (ubiquinone) 1 alpha subcomplex subunit 6 [K03950]
  NDUFA7 (132517672): NADH dehydrogenase (ubiquinone) 1 alpha subcomplex subunit 7 [K03951]
  NDUFA8 (132523383): NADH dehydrogenase (ubiquinone) 1 alpha subcomplex subunit 8 [K03952]
  NDUFA9 (132530063): NADH dehydrogenase (ubiquinone) 1 alpha subcomplex subunit 9 [K03953]
  NDUFA10 (132521967): NADH dehydrogenase (ubiquinone) 1 alpha subcomplex subunit 10 [K03954]
  NDUFAB1 (132505812): NADH dehydrogenase (ubiquinone) 1 alpha/beta subcomplex 1, acyl-carrier protein [K03955]
  NDUFA11 (132518725): NADH dehydrogenase (ubiquinone) 1 alpha subcomplex subunit 11 [K03956]
  132511327: NADH dehydrogenase [ubiquinone] 1 beta subcomplex subunit 1-like [K03957]
  NDUFB3 (132521696): NADH dehydrogenase (ubiquinone) 1 beta subcomplex subunit 3 [K03959]
  132529199: NADH dehydrogenase (ubiquinone) 1 beta subcomplex subunit 3 [K03959]
  NDUFB4 (132521172): NADH dehydrogenase (ubiquinone) 1 beta subcomplex subunit 4 [K03960]
  132529398: NADH dehydrogenase (ubiquinone) 1 beta subcomplex subunit 4 [K03960]
  NDUFB5 (132520496): NADH dehydrogenase (ubiquinone) 1 beta subcomplex subunit 5 [K03961]
  NDUFB6 (132523709): NADH dehydrogenase (ubiquinone) 1 beta subcomplex subunit 6 [K03962]
  NDUFB7 (132517595): NADH dehydrogenase (ubiquinone) 1 beta subcomplex subunit 7 [K03963]
  NDUFB8 (132507187): NADH dehydrogenase (ubiquinone) 1 beta subcomplex subunit 8 [K03964]
  NDUFB9 (132508324): NADH dehydrogenase (ubiquinone) 1 beta subcomplex subunit 9 [K03965]
  NDUFB10 (132504745): NADH dehydrogenase (ubiquinone) 1 beta subcomplex subunit 10 [K03966]
  132519488: NADH dehydrogenase (ubiquinone) 1 subunit C1 [K03967]
  NDUFC1 (132520043): NADH dehydrogenase (ubiquinone) 1 subunit C1 [K03967]
  NDUFC2 (132526193): NADH dehydrogenase (ubiquinone) 1 subunit C2 [K03968]
  132530537: NADH dehydrogenase (ubiquinone) 1 subunit C2 [K03968]
  PPP3CB (132506700): (RefSeq) serine/threonine-protein phosphatase 2B catalytic subunit beta isoform isoform X1 [K04348; EC 3.1.3.16]
  PPP3CA (132519669): (RefSeq) protein phosphatase 3 catalytic subunit alpha isoform X1 [K04348; EC 3.1.3.16]
  PPP3CC (132523855): (RefSeq) serine/threonine-protein phosphatase 2B catalytic subunit gamma isoform isoform X1 [K04348; EC 3.1.3.16]
  ATF4 (132529576): cyclic AMP-dependent transcription factor ATF-4 [K04374]
  RAC1 (132504801): Ras-related C3 botulinum toxin substrate 1 [K04392]
  132514445: Ras-related C3 botulinum toxin substrate 1 [K04392]
  CASP9 (132515209): (RefSeq) caspase-9 isoform X1 [K04399; EC 3.4.22.62]
  MAP3K5 (132530573): mitogen-activated protein kinase kinase kinase 5 [K04426; EC 2.7.11.25]
  MAP2K3 (132512009): mitogen-activated protein kinase kinase 3 [K04432; EC 2.7.12.2]
  MAP2K6 (132511381): mitogen-activated protein kinase kinase 6 [K04433; EC 2.7.12.2]
  MAPK13 (132527277): p38 MAP kinase [K04441; EC 2.7.11.24]
  MAPK14 (132527278): p38 MAP kinase [K04441; EC 2.7.11.24]
  MAPK11 (132528628): p38 MAP kinase [K04441; EC 2.7.11.24]
  MAPK12 (132529799): p38 MAP kinase [K04441; EC 2.7.11.24]
  TP53 (132510669): tumor protein p53 [K04451]
  DDIT3 (132529385): DNA damage-inducible transcript 3 [K04452]
  UBQLN4 (132512575): ubiquilin [K04523]
  UBQLN2 (132512917): ubiquilin [K04523]
  UBQLN1 (132523746): ubiquilin [K04523]
  UBQLN3 (132526067): ubiquilin [K04523]
  132530597: parkin [K04556; EC 2.3.2.31]
  SOD1 (132521298): superoxide dismutase, Cu-Zn family [K04565; EC 1.15.1.1]
  CCS (132525595): copper chaperone for superoxide dismutase [K04569]
  BCL2L1 (132506110): (RefSeq) bcl-2-like protein 1 isoform X1 [K04570]
  NEFL (132523025): (RefSeq) neurofilament light polypeptide [K04572]
  NEFM (132523024): neurofilament medium polypeptide (neurofilament 3) [K04573]
  NEFH (132504149): neurofilament heavy polypeptide [K04574]
  ALS2 (132522167): amyotrophic lateral sclerosis 2 protein [K04575]
  HAP1 (132511917): huntingtin-associated protein 1 [K04647]
  DCTN1 (132531992): dynactin 1 [K04648]
  BID (132528601): BH3 interacting domain death agonist [K04726]
  132526535: caspase 12 [K04741; EC 3.4.22.-]
  ITPR3 (132527248): (RefSeq) inositol 1,4,5-trisphosphate receptor type 3 isoform X1 [K04960]
  ERBB4 (132522123): receptor tyrosine-protein kinase erbB-4 [K05085; EC 2.7.10.1]
  TNFRSF1B (132515221): tumor necrosis factor receptor superfamily member 1B [K05141]
  GRIA1 (132518535): glutamate receptor 1 [K05197]
  GRIA2 (132519158): glutamate receptor 2 [K05198]
  GRIN1 (132522706): glutamate receptor ionotropic, NMDA 1 [K05208]
  GRIN2A (132505018): glutamate receptor ionotropic, NMDA 2A [K05209]
  GRIN2B (132529124): glutamate receptor ionotropic, NMDA 2B [K05210]
  GRIN2C (132511689): glutamate receptor ionotropic, NMDA 2C [K05211]
  GRIN2D (132509979): glutamate receptor ionotropic, NMDA 2D [K05212]
  TBK1 (132529282): TANK-binding kinase 1 [K05410; EC 2.7.11.10]
  NRG2 (132517118): neuregulin 2 [K05456]
  NRG3 (132506878): neuregulin 3 [K05457]
  NRG4 (132523549): neuregulin 4 [K05458]
  SLC1A2 (132525857): solute carrier family 1 (glial high affinity glutamate transporter), member 2 [K05613]
  PINK1 (132515152): PTEN induced putative kinase 1 [K05688; EC 2.7.11.1]
  ACTB (132505602): actin beta/gamma 1 [K05692]
  ACTG1 (132511548): actin beta/gamma 1 [K05692]
  PFN1 (132511336): profilin [K05759]
  132517995: profilin [K05759]
  PFN3 (132518609): profilin [K05759]
  PFN2 (132520870): profilin [K05759]
  PFN4 (132531730): profilin [K05759]
  VDAC1 (132517061): voltage-dependent anion channel protein 1 [K05862]
  132524404: voltage-dependent anion channel protein 1 [K05862]
  PPP3R2 (132523081): (RefSeq) LOW QUALITY PROTEIN: calcineurin subunit B type 2 [K06268]
  PPP3R1 (132531951): (RefSeq) calcineurin subunit B type 1 [K06268]
  ADRM1 (132504983): 26S proteasome regulatory subunit N13 [K06691]
  PSMD9 (132504293): 26S proteasome regulatory subunit N4 [K06693]
  132525942: 26S proteasome regulatory subunit N4 [K06693]
  MTOR (132515236): serine/threonine-protein kinase mTOR [K07203; EC 2.7.11.1]
  132504058: tubulin alpha-3 chain-like [K07374]
  TUBA8 (132528605): tubulin alpha-8 chain isoform X1 [K07374]
  TUBB1 (132505460): tubulin beta [K07375]
  TUBB3 (132509916): tubulin beta [K07375]
  132516937: tubulin beta [K07375]
  TUBB4A (132517703): tubulin beta [K07375]
  TUBB4B (132523150): tubulin beta [K07375]
  TUBB (132527523): tubulin beta [K07375]
  TUBB2B (132527762): tubulin beta [K07375]
  132527765: tubulin beta [K07375]
  TUBB6 (132532173): tubulin beta [K07375]
  PRPH (132528840): peripherin [K07607]
  RAB1A (132531810): Ras-related protein Rab-1A [K07874]
  132519399: Ras-related protein Rab-5A [K07887]
  RAB5A (132520829): Ras-related protein Rab-5A [K07887]
  RAB8A (132517421): Ras-related protein Rab-8A [K07901]
  RAB39B (132513637): Ras-related protein Rab-39B [K07925]
  ULK2 (132510847): serine/threonine-protein kinase ULK2 [K08269; EC 2.7.11.1]
  ATG13 (132525822): autophagy-related protein 13 [K08331]
  PIK3R4 (132520948): phosphoinositide-3-kinase, regulatory subunit 4 [K08333; EC 2.7.11.1]
  BECN1 (132512038): beclin [K08334]
  BECN2 (132515719): beclin [K08334]
  132520454: cytochrome c-like [K08738]
  132523808: cytochrome c-like [K08738]
  ERN1 (132510918): serine/threonine-protein kinase/endoribonuclease IRE1 [K08852; EC 2.7.11.1, 3.1.26.-]
  EIF2AK3 (132531037): eukaryotic translation initiation factor 2-alpha kinase 3 [K08860; EC 2.7.11.1]
  XBP1 (132532158): X box-binding protein 1 [K09027]
  ATF6 (132511338): cyclic AMP-dependent transcription factor ATF-6 alpha [K09054]
  TPR (132509871): nucleoprotein TPR [K09291]
  HSPA5 (132523361): endoplasmic reticulum chaperone BiP [K09490; EC 5.6.1.10]
  KIF5C (132521839): kinesin family member 5 (plus-end-directed kinesin ATPase) [K10396; EC 5.6.1.3]
  KIF5B (132527283): kinesin family member 5 (plus-end-directed kinesin ATPase) [K10396; EC 5.6.1.3]
  KIF5A (132529380): kinesin family member 5 (plus-end-directed kinesin ATPase) [K10396; EC 5.6.1.3]
  KLC3 (132510310): kinesin light chain [K10407]
  KLC1 (132521270): kinesin light chain [K10407]
  KLC2 (132525610): kinesin light chain [K10407]
  KLC4 (132527351): kinesin light chain [K10407]
  DNAH10 (132504279): dynein axonemal heavy chain [K10408]
  DNAH3 (132505800): dynein axonemal heavy chain [K10408]
  DNAH9 (132510720): dynein axonemal heavy chain [K10408]
  DNAH2 (132511169): dynein axonemal heavy chain [K10408]
  DNAH17 (132511531): dynein axonemal heavy chain [K10408]
  DNAH5 (132517940): dynein axonemal heavy chain [K10408]
  DNAH7 (132521516): dynein axonemal heavy chain [K10408]
  DNAH11 (132524761): dynein axonemal heavy chain [K10408]
  DNAH12 (132526899): dynein axonemal heavy chain [K10408]
  DNAH8 (132527306): dynein axonemal heavy chain [K10408]
  DNAH1 (132527801): dynein axonemal heavy chain [K10408]
  DNAH6 (132531917): dynein axonemal heavy chain [K10408]
  DNAI1 (132522655): dynein axonemal intermediate chain 1 [K10409]
  DNAL1 (132514531): dynein axonemal light chain 1 [K10411]
  DNAL4 (132529669): dynein axonemal light chain 4 [K10412]
  DCTN2 (132529381): dynactin 2 [K10424]
  DCTN3 (132522965): dynactin 3 [K10425]
  DCTN4 (132517225): dynactin 4 [K10426]
  DCTN5 (132504970): dynactin 5 [K10427]
  DCTN6 (132512714): dynactin 6 [K10428]
  132527755: dynactin 6 [K10428]
  MAP1LC3A (132505773): microtubule-associated protein 1 light chain [K10435]
  MAP1LC3B (132509339): microtubule-associated protein 1 light chain [K10435]
  MAP1LC3C (132515721): microtubule-associated protein 1 light chain [K10435]
  SETX (132523256): ATP-dependent RNA/DNA helicase, senataxin [K10706; EC 5.6.2.5, 5.6.2.3]
  VAPB (132505525): vesicle-associated membrane protein-associated protein B [K10707]
  SEM1 (132524255): 26 proteasome complex subunit DSS1 [K10881]
  132527369: 26 proteasome complex subunit DSS1 [K10881]
  DNAI2 (132511949): dynein axonemal intermediate chain 2 [K11143]
  132505463: NADH dehydrogenase (ubiquinone) 1 beta subcomplex subunit 11 [K11351]
  NDUFB11 (132514078): NADH dehydrogenase (ubiquinone) 1 beta subcomplex subunit 11 [K11351]
  132520485: NADH dehydrogenase (ubiquinone) 1 beta subcomplex subunit 11 [K11351]
  132509956: NADH dehydrogenase (ubiquinone) 1 alpha subcomplex subunit 12 [K11352]
  NDUFA12 (132528716): NADH dehydrogenase (ubiquinone) 1 alpha subcomplex subunit 12 [K11352]
  NDUFA13 (132517518): NADH dehydrogenase (ubiquinone) 1 alpha subcomplex subunit 13 [K11353]
  132525212: NADH dehydrogenase (ubiquinone) 1 alpha subcomplex subunit 13 [K11353]
  HDAC6 (132512965): (RefSeq) histone deacetylase 6 isoform X1 [K11407; EC 3.5.1.98]
  TOMM40 (132509581): mitochondrial import receptor subunit TOM40 [K11518]
  TOMM40L (132511448): mitochondrial import receptor subunit TOM40 [K11518]
  DERL1 (132508299): Derlin-1 [K11519]
  RGPD4 (132531582): E3 SUMO-protein ligase RanBP2 [K12172; EC 2.3.2.-]
  CHMP2B (132520657): charged multivesicular body protein 2B [K12192]
  TANK (132522347): TRAF family member-associated NF-kappa-B activator [K12650]
  132515471: heterogeneous nuclear ribonucleoprotein A1-like [K12741]
  132519426: LOW QUALITY PROTEIN: heterogeneous nuclear ribonucleoprotein A1-like [K12741]
  132522933: LOW QUALITY PROTEIN: heterogeneous nuclear ribonucleoprotein A1-like [K12741]
  132525093: heterogeneous nuclear ribonucleoprotein A1-like [K12741]
  ALYREF (132511141): THO complex subunit 4 [K12881]
  132504127: nuclear cap-binding protein subunit 1 [K12882]
  NCBP1 (132523504): nuclear cap-binding protein subunit 1 [K12882]
  132513314: serine/arginine-rich splicing factor 3 [K12892]
  SRSF3 (132527290): serine/arginine-rich splicing factor 3 [K12892]
  SRSF7 (132531378): serine/arginine-rich splicing factor 7 [K12896]
  FUS (132505090): RNA-binding protein FUS [K13098]
  132516945: heterogeneous nuclear ribonucleoproteins A2/B1 isoform X1 [K13158]
  MATR3 (132517102): matrin 3 [K13213]
  NOS1 (132532121): nitric-oxide synthase, brain [K13240; EC 1.14.13.39]
  NOS2 (132511200): nitric-oxide synthase, inducible [K13241; EC 1.14.13.39]
  VCP (132523560): transitional endoplasmic reticulum ATPase [K13525]
  SEC13 (132526796): protein transport protein SEC13 [K14004]
  NXT1 (132505740): NTF2-related export protein 1/2 [K14285]
  NXT2 (132513011): NTF2-related export protein 1/2 [K14285]
  NUP50 (132528973): nuclear pore complex protein Nup50 [K14295]
  NUP153 (132527677): nuclear pore complex protein Nup153 [K14296]
  NUP98 (132526080): nuclear pore complex protein Nup98-Nup96 [K14297]
  RAE1 (132505381): mRNA export factor [K14298]
  SEH1L (132504529): nucleoporin SEH1 [K14299]
  NUP133 (132507248): nuclear pore complex protein Nup133 [K14300]
  NUP107 (132529138): nuclear pore complex protein Nup107 [K14301]
  NUP37 (132528727): nuclear pore complex protein Nup37 [K14302]
  NUP160 (132525794): nuclear pore complex protein Nup160 [K14303]
  NUP85 (132511698): nuclear pore complex protein Nup85 [K14304]
  NUP43 (132530931): nuclear pore complex protein Nup43 [K14305]
  NUP62 (132509910): nuclear pore complex protein Nup62 [K14306]
  NUP62CL (132513510): nuclear pore complex protein Nup62 [K14306]
  NUP58 (132508535): nucleoporin p58/p45 [K14307]
  NUP54 (132519773): nuclear pore complex protein Nup54 [K14308]
  NUP93 (132509458): nuclear pore complex protein Nup93 [K14309]
  NUP205 (132524541): nuclear pore complex protein Nup205 [K14310]
  NUP188 (132523296): nuclear pore complex protein Nup188 [K14311]
  NUP155 (132518857): nuclear pore complex protein Nup155 [K14312]
  132518074: nuclear pore complex protein Nup53 [K14313]
  NUP35 (132522247): nuclear pore complex protein Nup53 [K14313]
  NUP210L (132513468): nuclear pore complex protein Nup210 [K14314]
  NUP210 (132526747): nuclear pore complex protein Nup210 [K14314]
  NDC1 (132514767): nucleoporin NDC1 [K14315]
  POM121C (132506483): nuclear pore complex protein Nup121 [K14316]
  132527558: nuclear pore complex protein Nup121 [K14316]
  132527559: nuclear pore complex protein Nup121 [K14316]
  NUP214 (132523266): nuclear pore complex protein Nup214 [K14317]
  NUP88 (132511100): nuclear pore complex protein Nup88 [K14318]
  SQSTM1 (132517361): sequestosome 1 [K14381]
  ACTR1A (132507382): centractin [K16575]
  ACTR1B (132531045): centractin [K16575]
  ACTR10 (132515707): actin-related protein 10 [K16576]
  ANG (132530905): angiogenin [K16631; EC 3.1.27.-]
  ANXA7 (132506702): annexin A7/11 [K17095]
  ANXA11 (132507579): annexin A7/11 [K17095]
  RB1CC1 (132508029): (RefSeq) RB1-inducible coiled-coil protein 1 isoform X1 [K17589]
  ATG14 (132515901): beclin 1-associated autophagy-related key regulator [K17889]
  ATG2A (132525667): autophagy-related protein 2 [K17906]
  ATG2B (132528252): autophagy-related protein 2 [K17906]
  WIPI2 (132506118): autophagy-related protein 18 [K17908]
  WIPI1 (132511075): autophagy-related protein 18 [K17908]
  GLE1 (132523313): nucleoporin GLE1 [K18723]
  SPG11 (132520339): spatacsin [K19026]
  ATG101 (132529535): autophagy-related protein 101 [K19730]
  OPTN (132527005): optineurin [K19946]
  SIGMAR1 (132523738): sigma non-opioid intracellular receptor [K20719]
  MCU (132507196): calcium uniporter protein, mitochondrial [K20858]
  NRBF2 (132507221): nuclear receptor-binding factor 2 [K21246]
  132508816: nuclear receptor-binding factor 2 [K21246]
  ULK1 (132503971): serine/threonine-protein kinase ULK1 [K21357; EC 2.7.11.1]
  CHCHD10 (132503851): coiled-coil-helix-coiled-coil-helix domain-containing protein 10 [K22759]
  FIG4 (132530665): phosphatidylinositol 3,5-bisphosphate 5-phosphatase [K22913; EC 3.1.3.-]
  TARDBP (132515240): TAR DNA-binding protein 43 [K23600]
  C9orf72 (132523701): guanine nucleotide exchange protein C9orf72 [K23609]
  WDR41 (132516905): WD repeat-containing protein 41 [K23610]
  SMCR8 (132511762): guanine nucleotide exchange protein SMCR8 [K23611]
  ATXN2 (132504209): ataxin-2 [K23625]
  ATXN2L (132505886): ataxin-2 [K23625]
